superpathway of tetrahydrofolate biosynthesis and salvage

Organism: Bacillus subtilis 168
Source: BsubCyc 2.6
This pathway was predicted computationally in this organism.

Reaction steps:
[tetrahydrofolate salvage from 5,10-methenyltetrahydrofolate]
1. H2O + 5,10-methenyltetrahydrofolate <=> H+ + 10-formyl-tetrahydrofolate (EC 3.5.4.9; METHENYLTHFCYCLOHYDRO-RXN)
   enzyme: methylenetetrahydrofolate dehydrogenase; methenyltetrahydrofolate cyclohydrolase, encoded by folD (BSU24310)
2. 10-formyl-tetrahydrofolate + N1-(5-phospho-β-D-ribosyl)glycinamide => H+ + tetrahydrofolate + N2-formyl-N1-(5-phospho-β-D-ribosyl)glycinamide (EC 2.1.2.2; GART-RXN)
   enzyme: phosphoribosylglycinamide formyltransferase, encoded by purN (BSU06510)
[4-aminobenzoate biosynthesis]
3. chorismate + L-glutamine => 4-amino-4-deoxychorismate + L-glutamate (EC 2.6.1.85; PABASYN-RXN)
   enzyme: 4-amino-4-deoxychorismate synthase, encoded by pabB (BSU00740) + pabA (BSU00750)
4. 4-amino-4-deoxychorismate => H+ + 4-aminobenzoate + pyruvate (EC 4.1.3.38; ADCLY-RXN)
   enzyme: 4-amino-4-deoxychorismate pyruvate-lyase, encoded by pabC (BSU00760)
[6-hydroxymethyl-dihydropterin diphosphate biosynthesis I]
5. GTP + H2O => H+ + formate + 7,8-dihydroneopterin triphosphate (EC 3.5.4.16; GTP-CYCLOHYDRO-I-RXN)
   enzyme: GTP cyclohydrolase I, encoded by folEB (BSU03340), folEA (BSU22780)
6. 7,8-dihydroneopterin triphosphate + H2O => H+ + 7,8-dihydroneopterin 3'-phosphate + diphosphate (EC 3.6.1; H2NEOPTERINP3PYROPHOSPHOHYDRO-RXN)
   no enzyme is linked to this step in the database
7. 7,8-dihydroneopterin 3'-phosphate + H2O => 7,8-dihydroneopterin + phosphate (EC 3.6.1; DIHYDRONEOPTERIN-MONO-P-DEPHOS-RXN)
   no enzyme is linked to this step in the database
8. 7,8-dihydroneopterin => glycolaldehyde + 6-hydroxymethyl-7,8-dihydropterin (EC 4.1.2.25; H2NEOPTERINALDOL-RXN)
   enzyme: dihydroneopterin aldolase, encoded by folB (BSU00780)
9. 6-hydroxymethyl-7,8-dihydropterin + ATP => H+ + (2-amino-4-hydroxy-7,8-dihydropteridin-6-yl)methyl diphosphate + AMP (EC 2.7.6.3; H2PTERIDINEPYROPHOSPHOKIN-RXN)
   enzyme: 7,8-dihydro-6-hydroxymethylpterin pyrophosphokinase, encoded by folK (BSU00790)
[tetrahydrofolate biosynthesis]
10. 4-aminobenzoate + (2-amino-4-hydroxy-7,8-dihydropteridin-6-yl)methyl diphosphate => 7,8-dihydropteroate + diphosphate (EC 2.5.1.15; H2PTEROATESYNTH-RXN)
   enzyme: dihydropteroate synthase, encoded by sul (BSU00770)
11. L-glutamate + 7,8-dihydropteroate + ATP => H+ + 7,8-dihydrofolate + phosphate + ADP (EC 6.3.2.12; DIHYDROFOLATESYNTH-RXN)
   no enzyme is linked to this step in the database
12. H+ + NADPH + 7,8-dihydrofolate => NADP+ + tetrahydrofolate (EC 1.5.1.3; DIHYDROFOLATEREDUCT-RXN)
   enzyme: dihydrofolate reductase, encoded by dfrA (BSU21810)

Genes (11): folD, purN, pabB, pabA, pabC, folEB, folEA, folB, folK, folP, dfrA

Identifier: FOLSYN-PWY
Pathway class: Folate Biosynthesis
Sub-pathways: tetrahydrofolate salvage from 5,10-methenyltetrahydrofolate; superpathway of tetrahydrofolate biosynthesis
Linked pathways: chorismate -> chorismate biosynthesis I; tetrahydrofolate -> folate transformations I -> folate polyglutamylation
Evidence: computational
